UMP biosynthesis via de novo pathway in Flavobacterium cucumis

Class: Pyrimidine metabolism. Proteins placed by automatic annotation (unreviewed entries).

Sub-pathway: (S)-dihydroorotate from bicarbonate
Step 1 of 3: carbamoyl-phosphate synthase (glutamine-hydrolyzing) (EC 6.3.5.5); glutaminase (EC 3.5.1.2). Genes: carA (SAMN05443547_1678, A0A1M7ZWQ1)
  hydrogencarbonate + L-glutamine + 2 ATP + H2O = carbamoyl phosphate + L-glutamate + 2 ADP + phosphate + 2 H(+) [RHEA:18633]
  L-glutamine + H2O = L-glutamate + NH4(+) [RHEA:15889]
Step 2 of 3: aspartate carbamoyltransferase (EC 2.1.3.2). Genes: pyrB (SAMN05443547_1977, A0A1M7ZXL4)
  carbamoyl phosphate + L-aspartate = N-carbamoyl-L-aspartate + phosphate + H(+) [RHEA:20013]

Sub-pathway: orotate from (S)-dihydroorotate (quinone route)
Step 1 of 1: dihydroorotate dehydrogenase (quinone) (EC 1.3.5.2). Genes: pyrD (SAMN05443547_2581, A0A1M7ZZB1)
  (S)-dihydroorotate + a quinone = orotate + a quinol [RHEA:30187]

Sub-pathway: UMP from orotate
Step 1 of 2: orotate phosphoribosyltransferase (EC 2.4.2.10). Genes: pyrE (SAMN05443547_1984, A0A1M7ZXN8)
  orotidine 5'-phosphate + diphosphate = orotate + 5-phospho-alpha-D-ribose 1-diphosphate [RHEA:10380]
Step 2 of 2: orotidine-5'-phosphate decarboxylase (EC 4.1.1.23). Genes: pyrF (SAMN05443547_1934, A0A1M7ZXI3)
  orotidine 5'-phosphate + H(+) = UMP + CO2 [RHEA:11596]
